One subsystem of Path2Models BMID000000140327, a genome-scale metabolic model of Acyrthosiphon pisum: 4 reactions and 7 genes.
The model assigns no subsystems; reactions are grouped by the KEGG pathway of their KEGG reaction, so a group may be only a fragment of its pathway. Arrows are two-way because the pipeline did not curate directions.

1. D-Galactosyl-N-acetyl-D-galactosaminyl-(N-acetylneuraminyl)-D- galactosyl-D-glucosylceramide galactohydrolase, EC 3.2.1.23
   beta-D-galactosyl-(1->3)-beta-D-N-acetyl-galactosaminyl-(1->4)-[alpha-N-acetylneuraminyl-(2->3)]-beta-D-galactosyl-(1->4)-beta-D-glucosyl-(1<->1')-ceramide + H2O <=> D-galactopyranose + beta-D-GalNAc-(1->4)-[alpha-Neu5Ac-(2->3)]-beta-D-Gal-(1->4)-beta-D-Glc-(1<->1')-Cer  (intracellular)
   Genes: LOC100162812 or 100163383 or LOC100166809 or LOC100169081

2. N-Acetyl-D-galactosaminyl-(N-acetylneuraminyl)-D-galactosyl-D- glucosylceramide N-acetylhexosaminohydrolase, EC 3.2.1.52
   H2O + beta-D-GalNAc-(1->4)-[alpha-Neu5Ac-(2->3)]-beta-D-Gal-(1->4)-beta-D-Glc-(1<->1')-Cer <=> N-acetyl-D-galactosamine + alpha-N-acetylneuraminyl-(2->3)-alpha-D-galactosyl-(1->4)-beta-D-glucosyl-(1<->1)-ceramide  (intracellular)
   Genes: LOC100167510 or LOC100169353 or LOC100572106

3. (N-Acetylneuraminyl)-galactosylglucosylceramide N-acetylgalactosaminyltransferase, EC 2.4.1.165, 2.4.1.92
   H(+) + UDP + beta-D-GalNAc-(1->4)-[alpha-Neu5Ac-(2->3)]-beta-D-Gal-(1->4)-beta-D-Glc-(1<->1')-Cer <=> UDP-N-acetyl-alpha-D-galactosamine + alpha-N-acetylneuraminyl-(2->3)-alpha-D-galactosyl-(1->4)-beta-D-glucosyl-(1<->1)-ceramide  (intracellular)
   Genes: LOC100167510 or LOC100169353 or LOC100572106

4. UDPgalactose:N-acetyl-D-galactosaminyl-(N-acetylneuraminyl)-D-galactosyl-D-glucosyl-N-acylsphingosine beta-1,3-D-galactosyltransferase, EC 2.4.1.62
   H(+) + beta-D-galactosyl-(1->3)-beta-D-N-acetyl-galactosaminyl-(1->4)-[alpha-N-acetylneuraminyl-(2->3)]-beta-D-galactosyl-(1->4)-beta-D-glucosyl-(1<->1')-ceramide + UDP <=> UDP-alpha-D-galactose + beta-D-GalNAc-(1->4)-[alpha-Neu5Ac-(2->3)]-beta-D-Gal-(1->4)-beta-D-Glc-(1<->1')-Cer  (intracellular)
   Genes: LOC100162812 or 100163383 or LOC100166809 or LOC100169081

Genes: LOC100162812, 100163383, LOC100166809, LOC100169081, LOC100167510, LOC100169353, LOC100572106

Subsystem: Glycosphingolipid biosynthesis - ganglio series